GDP-alpha-D-mannose biosynthesis in Aspergillus versicolor CBS 583.65

Class: Nucleotide-sugar biosynthesis. Proteins placed by automatic annotation (unreviewed entries).

Sub-pathway: alpha-D-mannose 1-phosphate from D-fructose 6-phosphate
Step 1 of 2: mannose-6-phosphate isomerase (EC 5.3.1.8). Genes: ASPVEDRAFT_36199 (A0A1L9P5N9), ASPVEDRAFT_123783 (A0A1L9P9K9)
  D-mannose 6-phosphate = D-fructose 6-phosphate [RHEA:12356]
Step 2 of 2: phosphomannomutase (EC 5.4.2.8). Genes: ASPVEDRAFT_53544 (A0A1L9PN53)
  alpha-D-mannose 1-phosphate = D-mannose 6-phosphate [RHEA:11140]

Sub-pathway: GDP-alpha-D-mannose from alpha-D-mannose 1-phosphate (GTP route)
Step 1 of 1: mannose-1-phosphate guanylyltransferase (EC 2.7.7.13). Genes: ASPVEDRAFT_193838 (A0A1L9PMI5)
  alpha-D-mannose 1-phosphate + GTP + H(+) = GDP-alpha-D-mannose + diphosphate [RHEA:15229]
